Organism: Exiguobacterium artemiae 255-15. Proteins placed by automatic annotation (unreviewed entries).

Sub-pathway: spermidine from putrescine
Step 1 of 1: spermidine synthase (EC 2.5.1.16). Genes: speE (Exig_0250, B1YHV2)
  S-adenosyl 3-(methylsulfanyl)propylamine + putrescine = S-methyl-5'-thioadenosine + spermidine + H(+) [RHEA:12721]

Pathway: spermidine biosynthesis (amine and polyamine biosynthesis) in Exiguobacterium artemiae 255-15.
